EMBL GEMs Mycobacterium celeriflavum DSM 46765: Alanine and Aspartate Metabolism
Organism: Mycobacterium celeriflavum DSM 46765
7 reactions and 11 genes.
The model file names no subsystems; reactions are grouped by the subsystem or pathway that their identifiers have in BiGG, VMH, KEGG or MetaCyc, so a group may be only a fragment of its pathway.

1. Alanine racemase (ALAR), EC 5.1.1.1
   L-Alanine <-> D-Alanine  (cytosol)
   Genes: WP_083000942.1

2. D-Amino acid dehydrogenase (DAAD), EC 1.4.99.1
   D-Alanine + Flavin adenine dinucleotide oxidized + H2O -> Flavin adenine dinucleotide reduced + Ammonium + Pyruvate  (cytosol)
   Genes: WP_082949170.1

3. L-alanine transaminase (ALATA_L), EC 2.6.1.2
   2-Oxoglutarate + L-Alanine <-> L-Glutamate + Pyruvate  (cytosol)
   Genes: WP_083001798.1

4. Aspartate transaminase (ASPTA), EC 2.6.1.1
   2-Oxoglutarate + L-Aspartate <-> L-Glutamate + Oxaloacetate  (cytosol)
   Genes: WP_067225865.1 or WP_083001798.1 or WP_083004826.1

5. L-asparaginase (ASNN), EC 3.5.1.38
   L-Asparagine + H2O -> L-Aspartate + Ammonium  (cytosol)
   Genes: WP_083001622.1 or WP_083003023.1

6. Asparagine synthase (glutamine-hydrolysing) (ASNS1), EC 6.3.5.4
   L-Aspartate + ATP + L-Glutamine + H2O -> AMP + L-Asparagine + L-Glutamate + H+ + Diphosphate  (cytosol)
   Genes: WP_082999879.1 or WP_083000734.1 or WP_083007329.1

7. L-aspartate oxidase (ASPO1), EC 1.4.3.2
   L-Aspartate + H2O + O2 -> Hydrogen peroxide + Ammonium + Oxaloacetate  (cytosol)
   Genes: WP_083006311.1